Terpenoid backbone biosynthesis - Bacillus thuringiensis serovar konkukian 97-27
KEGG pathway btk00900
Organism: Bacillus thuringiensis serovar konkukian 97-27 (Prokaryotes > Bacteria > Bacilli > Bacillus)
Derived from the reference map by orthology, which does not show that the pathway is active here.
Class: Metabolism > Metabolism of terpenoids and polyketides

Terpenoids, also known as isoprenoids, are a large class of natural products consisting of isoprene (C5) units. There are two biosynthetic pathways, the mevalonate pathway and the non-mevalonate pathway or the MEP/DOXP pathway, for the terpenoid building blocks: isopentenyl diphosphate (IPP) and dimethylallyl diphosphate (DMAPP). The action of prenyltransferases then generates higher-order building blocks: geranyl diphosphate (GPP), farsenyl diphosphate (FPP), and geranylgeranyl diphosphate (GGPP), which are the precursors of monoterpenoids (C10), sesquiterpenoids (C15), and diterpenoids (C20), respectively. Condensation of these building blocks gives rise to the precursors of sterols (C30) and carotenoids (C40). The MEP/DOXP pathway is absent in higher animals and fungi, but in green plants the MEP/DOXP and mevalonate pathways co-exist in separate cellular compartments. The MEP/DOXP pathway, operating in the plastids, is responsible for the formation of essential oil monoterpenes and linalyl acetate, some sesquiterpenes, diterpenes, and carotenoids and phytol. The mevalonate pathway, operating in the cytosol, gives rise to triterpenes, sterols, and most sesquiterpenes.

## C5 isoprenoid biosynthesis, non-mevalonate pathway (module M00096, complete in this genome)
Step 1: D-Glyceraldehyde 3-phosphate + Pyruvate <=> 1-Deoxy-D-xylulose 5-phosphate. Pyruvate + D-Glyceraldehyde 3-phosphate <=> 1-Deoxy-D-xylulose 5-phosphate + CO2 (R05636, EC 2.2.1.7). Catalysed by 1-deoxy-D-xylulose-5-phosphate synthase: dxs (BT9727_3919).
Step 2: 1-Deoxy-D-xylulose 5-phosphate => 2-C-Methyl-D-erythritol 4-phosphate. 2-C-Methyl-D-erythritol 4-phosphate + NADP+ <=> 1-Deoxy-D-xylulose 5-phosphate + NADPH + H+ (R05688, EC 1.1.1.267). Catalysed by 1-deoxy-D-xylulose-5-phosphate reductoisomerase: dxr (BT9727_3144), dxr (BT9727_3562).
Step 3: 2-C-Methyl-D-erythritol 4-phosphate => 4-(Cytidine 5'-diphospho)-2-C-methyl-D-erythritol. 2-C-Methyl-D-erythritol 4-phosphate + CTP <=> 4-(Cytidine 5'-diphospho)-2-C-methyl-D-erythritol + Diphosphate (R05633, EC 2.7.7.60). Catalysed by 2-C-methyl-D-erythritol 4-phosphate cytidylyltransferase: ispD (BT9727_0082).
Step 4: 4-(Cytidine 5'-diphospho)-2-C-methyl-D-erythritol => 2-Phospho-4-(cytidine 5'-diphospho)-2-C-methyl-D-erythritol. 4-(Cytidine 5'-diphospho)-2-C-methyl-D-erythritol + ATP <=> 2-Phospho-4-(cytidine 5'-diphospho)-2-C-methyl-D-erythritol + ADP (R05634, EC 2.7.1.148). Catalysed by 4-diphosphocytidyl-2-C-methyl-D-erythritol kinase: ispE (BT9727_0040).
Step 5: 2-Phospho-4-(cytidine 5'-diphospho)-2-C-methyl-D-erythritol => 2-C-Methyl-D-erythritol 2,4-cyclodiphosphate. 2-Phospho-4-(cytidine 5'-diphospho)-2-C-methyl-D-erythritol <=> 2-C-Methyl-D-erythritol 2,4-cyclodiphosphate + CMP (R05637, EC 4.6.1.12). Catalysed by 2-C-methyl-D-erythritol 2,4-cyclodiphosphate synthase: ispF (BT9727_0083).
Step 6: 2-C-Methyl-D-erythritol 2,4-cyclodiphosphate => 1-Hydroxy-2-methyl-2-butenyl 4-diphosphate. 2-C-Methyl-D-erythritol 2,4-cyclodiphosphate + 2 Reduced ferredoxin <=> 1-Hydroxy-2-methyl-2-butenyl 4-diphosphate + H2O + 2 Oxidized ferredoxin (R08689, EC 1.17.7.1). Catalysed by (E)-4-hydroxy-3-methylbut-2-enyl-diphosphate synthase: gcpE (BT9727_4018). Alternatively: 1-Hydroxy-2-methyl-2-butenyl 4-diphosphate + H2O + Oxidized flavodoxin <=> 2-C-Methyl-D-erythritol 2,4-cyclodiphosphate + Reduced flavodoxin (R10859, EC 1.17.7.3). Catalysed by (E)-4-hydroxy-3-methylbut-2-enyl-diphosphate synthase: gcpE.
Step 7: 1-Hydroxy-2-methyl-2-butenyl 4-diphosphate => Isopentenyl diphosphate. 1-Hydroxy-2-methyl-2-butenyl 4-diphosphate + 2 Reduced ferredoxin + 2 H+ <=> Isopentenyl diphosphate + 2 Oxidized ferredoxin + H2O (R05884, EC 1.17.7.4). Catalysed by 4-hydroxy-3-methylbut-2-en-1-yl diphosphate reductase: lytB (BT9727_4028).
Step 8: Isopentenyl diphosphate <=> Dimethylallyl diphosphate (R01123, EC 5.3.3.2). Catalysed by isopentenyl-diphosphate Delta-isomerase: fni (BT9727_1381).

## C10-C20 isoprenoid biosynthesis, bacteria (module M00364, complete in this genome)
Step 1: Dimethylallyl diphosphate + Isopentenyl diphosphate => Geranyl diphosphate. Dimethylallyl diphosphate + Isopentenyl diphosphate <=> Diphosphate + Geranyl diphosphate (R01658, EC 2.5.1.1). Catalysed by geranylgeranyl diphosphate synthase, type II: ispA (BT9727_3920).
Step 2: Geranyl diphosphate + Isopentenyl diphosphate => trans,trans-Farnesyl diphosphate. Geranyl diphosphate + Isopentenyl diphosphate <=> Diphosphate + trans,trans-Farnesyl diphosphate (R02003, EC 2.5.1.10). Catalysed by geranylgeranyl diphosphate synthase, type II: ispA.
Step 3: trans,trans-Farnesyl diphosphate + Isopentenyl diphosphate => Geranylgeranyl diphosphate. trans,trans-Farnesyl diphosphate + Isopentenyl diphosphate <=> Diphosphate + Geranylgeranyl diphosphate (R02061, EC 2.5.1.29). Catalysed by geranylgeranyl diphosphate synthase, type II: ispA.

## Further reactions
  Acetyl-CoA <=> Acetoacetyl-CoA. 2 Acetyl-CoA <=> CoA + Acetoacetyl-CoA (R00238, EC 2.3.1.9). Catalysed by acetyl-CoA C-acetyltransferase: mmgA (BT9727_3379), thl (BT9727_3765), atoB (BT9727_5028).
  1-Hydroxy-2-methyl-2-butenyl 4-diphosphate => Dimethylallyl diphosphate. Dimethylallyl diphosphate + 2 Oxidized ferredoxin + H2O <=> 1-Hydroxy-2-methyl-2-butenyl 4-diphosphate + 2 Reduced ferredoxin + 2 H+ (R08210, EC 1.17.7.4). Catalysed by 4-hydroxy-3-methylbut-2-en-1-yl diphosphate reductase: lytB.
  trans,trans-Farnesyl diphosphate => di-trans,poly-cis-Undecaprenyl diphosphate. trans,trans-Farnesyl diphosphate + 8 Isopentenyl diphosphate <=> di-trans,poly-cis-Undecaprenyl diphosphate + 8 Diphosphate (R06447, EC 2.5.1.31). Catalysed by undecaprenyl diphosphate synthase: uppS (BT9727_3564).
  trans,trans-Farnesyl diphosphate => all-trans-Heptaprenyl diphosphate. trans,trans-Farnesyl diphosphate + 4 Isopentenyl diphosphate <=> all-trans-Heptaprenyl diphosphate + 4 Diphosphate (R09247, EC 2.5.1.30). Catalysed by heptaprenyl diphosphate synthase component 1: hepS (BT9727_1394); heptaprenyl diphosphate synthase component 2: hepT (BT9727_1396).

## Compounds on the reference map, across all species
Pyruvate; Acetyl-CoA; D-Glyceraldehyde 3-phosphate; Isopentenyl diphosphate; Dimethylallyl diphosphate; Acetoacetyl-CoA; Geranyl diphosphate; Geranylgeranyl diphosphate; (S)-3-Hydroxy-3-methylglutaryl-CoA; (R)-Mevalonate; trans,trans-Farnesyl diphosphate; (R)-5-Phosphomevalonate; (2E,6E)-Farnesol; (R)-5-Diphosphomevalonate; all-trans-Hexaprenyl diphosphate; cis-1,4-Polyisoprene; 2-trans,6-trans-Farnesal; all-trans-Nonaprenyl diphosphate; all-trans-Octaprenyl diphosphate; all-trans-Heptaprenyl diphosphate; Protein C-terminal S-farnesyl-L-cysteine; di-trans,poly-cis-Undecaprenyl diphosphate; Protein C-terminal S-farnesyl-L-cysteine methyl ester; Phytyl diphosphate; ditrans,polycis-Polyprenyl diphosphate; Polyprenol; 2-C-Methyl-D-erythritol 4-phosphate; 4-(Cytidine 5'-diphospho)-2-C-methyl-D-erythritol; 2-Phospho-4-(cytidine 5'-diphospho)-2-C-methyl-D-erythritol; 1-Deoxy-D-xylulose 5-phosphate; 2-C-Methyl-D-erythritol 2,4-cyclodiphosphate; 1-Hydroxy-2-methyl-2-butenyl 4-diphosphate; Isoprene; 2-cis,6-trans-Farnesyl diphosphate; all-trans-Decaprenyl diphosphate; trans,octacis-Decaprenyl diphosphate; Farnesylcysteine; 2-cis,6-cis-Farnesyl diphosphate; tritrans,heptacis-Undecaprenyl diphosphate; trans,polycis-Polyprenyl diphosphate; S-Farnesyl protein; trans,trans-Farnesyl phosphate; Isopentenyl phosphate; (R)-Mevalonate 3-phosphate; (R)-Mevalonate 3,5-bisphosphate; trans-Anhydromevalonate 5-phosphate

## Modules complete in this genome
  C10-C20 isoprenoid biosynthesis, bacteria (M00364)
  C5 isoprenoid biosynthesis, non-mevalonate pathway (M00096)

## Related pathways
  Glycolysis / Gluconeogenesis; Ubiquinone and other terpenoid-quinone biosynthesis; Cysteine and methionine metabolism
